L-valine biosynthesis in Lacticaseibacillus paracasei ATCC 334

Class: Amino-acid biosynthesis. Proteins placed by automatic annotation (unreviewed entries).

Sub-pathway: L-valine from pyruvate
Step 4 of 4: branched-chain-amino-acid transaminase (EC 2.6.1.42). Genes: LSEI_2041 (Q036S6)
  L-leucine + 2-oxoglutarate = 4-methyl-2-oxopentanoate + L-glutamate [RHEA:18321]
  L-isoleucine + 2-oxoglutarate = (S)-3-methyl-2-oxopentanoate + L-glutamate [RHEA:24801]
  L-valine + 2-oxoglutarate = 3-methyl-2-oxobutanoate + L-glutamate [RHEA:24813]
